Organism: Caballeronia arationis. Proteins placed by automatic annotation (unreviewed entries).

Member: thymidylate synthase (EC 2.1.1.45). Genes: thyA (SAMN05446927_4242, A0A7Z7I8B9)
  dUMP + (6R)-5,10-methylene-5,6,7,8-tetrahydrofolate = 7,8-dihydrofolate + dTMP [RHEA:12104]

Pathway: dTTP biosynthesis (pyrimidine metabolism) in Caballeronia arationis.
